One subsystem of KBase model GCF_000963865.1, a genome-scale metabolic model of Flagellimonas lutaonensis: 3 reactions and 1 gene.
The model file names no subsystems; reactions are grouped by the subsystem or pathway that their identifiers have in BiGG, VMH, KEGG or MetaCyc, so a group may be only a fragment of its pathway.

reaction | equation | compartment | EC | gene rule | PMID
Geranylgeranyl-diphosphate:geranylgeranyl-diphosphate geranylgeranyltransferase | 2 Geranylgeranyl diphosphate → PPi + H+ + Prephytoene diphosphate | cytosol | 2.5.1.32, 2.5.1.99 | VC82_RS11580 | -
prephytoene diphosphate:geranylgeranyl-diphosphate geranylgeranyltransferase | Prephytoene diphosphate → PPi + H+ + 15-cis-Phytoene | cytosol | 2.5.1.32 | VC82_RS11580 | -
prephytoene diphosphate:geranylgeranyl-diphosphate geranylgeranyltransferase | Prephytoene diphosphate → PPi + H+ + Phytoene | cytosol | 2.5.1.32 | VC82_RS11580 | -

Subsystem: Carotenoid biosynthesis